Atrazine degradation - Bradyrhizobium septentrionale
KEGG pathway bsep00791
Organism: Bradyrhizobium septentrionale (Prokaryotes > Bacteria > Alphaproteobacteria > Bradyrhizobium)
Derived from the reference map by orthology, which does not show that the pathway is active here.
Class: Metabolism > Xenobiotics biodegradation and metabolism

Reactions:
  Urea => CO2. Urea + H2O <=> CO2 + 2 Ammonia (R00131, EC 3.5.1.5). Catalysed by urease subunit alpha: ureC (HAP48_0019875); urease subunit beta: HAP48_0019865; urease subunit gamma: HAP48_0019860.
  Urea => Urea-1-carboxylate. ATP + Urea + HCO3- <=> ADP + Orthophosphate + Urea-1-carboxylate (R00774, EC 6.3.4.6). Catalysed by urea/guanidine carboxylase: uca (HAP48_0021270).
  Urea-1-carboxylate => CO2. Urea-1-carboxylate + H2O <=> 2 CO2 + 2 Ammonia (R00005, EC 3.5.1.54). Catalysed by allophanate hydrolase: atzF (HAP48_0012065).
  Urea => HCO3-. Urea + 2 H2O <=> HCO3- + 2 Ammonia (R13420, EC 3.5.1.5). Catalysed by urease subunit alpha: ureC; urease subunit beta: HAP48_0019865; urease subunit gamma: HAP48_0019860.
  1-Carboxybiuret => Urea-1,3-dicarboxylate. 1-Carboxybiuret + H2O <=> Urea-1,3-dicarboxylate + Ammonia (R12333, EC 3.5.1.131). Catalysed by 1-carboxybiuret hydrolase: HAP48_0012080.
  Biuret => Urea-1-carboxylate. Biuret + H2O <=> Urea-1-carboxylate + Ammonia (R05563, EC 3.5.1.84). Catalysed by biuret amidohydrolase: HAP48_0029250, HAP48_0029300.
  ATP + Guanidine + HCO3- <=> ADP + Orthophosphate + Carboxyguanidine (R13626, EC 6.3.4.26). Catalysed by urea/guanidine carboxylase: uca.
